One subsystem of Path2Models BMID000000141450, a genome-scale metabolic model of Alteromonas sp. (strain SN2): 27 reactions and 31 genes.
The model assigns no subsystems; reactions are grouped by the KEGG pathway of their KEGG reaction, so a group may be only a fragment of its pathway. Arrows are two-way because the pipeline did not curate directions.

1. dihydrofolate:NAD+ oxidoreductase, EC 1.5.1.3
   H(+) + NADH(2-) + folate <-> dihydrofolate(2-) + NAD(+)  (intracellular)
   Genes: folA [ambt_15520]

2. 5,6,7,8-tetrahydrofolate:NAD+ oxidoreductase, EC 1.5.1.3
   H(+) + NADH(2-) + dihydrofolate(2-) <-> (6S)-5,6,7,8-tetrahydrofolate + NAD(+)  (intracellular)
   Genes: folA [ambt_15520]

3. 5,6,7,8-tetrahydrofolate:NAD+ oxidoreductase, EC 1.5.1.3
   2 H(+) + 2 NADH(2-) + folate <-> (6S)-5,6,7,8-tetrahydrofolate + 2 NAD(+)  (intracellular)
   Genes: folA [ambt_15520]

4. 5,6,7,8-tetrahydrofolate:NADP+ oxidoreductase, EC 1.5.1.3
   H(+) + dihydrofolate(2-) + NADPH <-> NADP(+) + (6S)-5,6,7,8-tetrahydrofolate  (intracellular)
   Genes: folA [ambt_15520] or MetaCyc_GHV1_3120_MONOMER

5. dihydrofolate:NADP+ oxidoreductase, EC 1.5.1.3
   H(+) + NADPH + folate <-> dihydrofolate(2-) + NADP(+)  (intracellular)
   Genes: folA [ambt_15520]

6. 7,8-dihydropteroate:L-glutamate ligase (ADP-forming), EC 6.3.2.12, 6.3.2.17
   H(+) + dihydrofolate(2-) + ADP + phosphate <-> ATP + L-glutamate + 7,8-dihydropteroate  (intracellular)
   Genes: folC [ambt_05070] or MetaCyc_GHV1_1027_MONOMER

7. 2-amino-4-hydroxy-6-hydroxymethyl-7,8-dihydropteridine-diphosphate:4-aminobenzoate 2-amino-4-hydroxydihydropteridine-6-methenyltransferase, EC 2.5.1.15
   2-Amino-4-hydroxy-6-hydroxymethyl-7,8-dihydropteridine diphosphate + 4-aminobenzoate <-> diphosphate(3-) + 7,8-dihydropteroate  (intracellular)
   Genes: folP [ambt_09485] or MetaCyc_GHV1_1898_MONOMER

8. 2-amino-4-hydroxy-6-hydroxymethyl-7,8-dihydropteridine:4-aminobenzoate 2-amino-4-hydroxydihydropteridine-6-methenyltransferase, EC 2.5.1.15
   H2O + 7,8-dihydropteroate <-> 4-aminobenzoate + 2-amino-6-(hydroxymethyl)-7,8-dihydropteridin-4-ol  (intracellular)
   Genes: folP [ambt_09485]

9. ATP:2-amino-4-hydroxy-6-hydroxymethyl-7,8-dihydropteridine 6'-pyrophosphotransferase, EC 2.7.6.3
   H(+) + 2-Amino-4-hydroxy-6-hydroxymethyl-7,8-dihydropteridine diphosphate + AMP <-> ATP + 2-amino-6-(hydroxymethyl)-7,8-dihydropteridin-4-ol  (intracellular)
   Genes: folK [ambt_14975] or folK [ambt_19500] or MetaCyc_GHV1_3011_MONOMER or MetaCyc_GHV1_3905_MONOMER

10. 2-amino-4-hydroxy-6-(D-erythro-1,2,3-trihydroxypropyl)-7,8-dihydropteridine glycolaldehyde-lyase, EC 4.1.2.25
   7,8-dihydroneopterin <-> glycolaldehyde + 2-amino-6-(hydroxymethyl)-7,8-dihydropteridin-4-ol  (intracellular)
   Genes: folB [ambt_14980] or MetaCyc_GHV1_3012_MONOMER

11. 4-amino-4-deoxychorismate pyruvate-lyase, EC 4.1.3.38
   H(+) + pyruvate + 4-aminobenzoate <-> 4-amino-4-deoxychorismate(1-)  (intracellular)
   Genes: pabC [ambt_09970] or MetaCyc_GHV1_1995_MONOMER

12. chorismate:L-glutamine aminotransferase, EC 2.6.1.85
   chorismate(2-) + L-glutamine zwitterion <-> 4-amino-4-deoxychorismate(1-) + L-glutamate  (intracellular)
   Genes: pabB [ambt_07945] or AMBT_RS15980 [ambt_16230] or MetaCyc_GHV1_1585_MONOMER or MetaCyc_GHV1_2336_MONOMER or MetaCyc_GHV1_3262_MONOMER

13. Tetrahydrofolyl-[Glu](n):L-glutamate gamma-ligase (ADP-forming), EC 6.3.2.17
   Tetrahydrofolyl-[Glu](n) + ATP + L-glutamate <-> Tetrahydrofolyl-[Glu](n) + ADP + phosphate  (intracellular)
   Genes: folC [ambt_05070]

14. Tetrahydrofolate:L-glutamate gamma-ligase (ADP-forming), EC 6.3.2.17
   ATP + (6S)-5,6,7,8-tetrahydrofolate + L-glutamate <-> a tetrahydrofolate-glutamate + ADP + phosphate  (intracellular)
   Genes: folC [ambt_05070]

15. GTP 8,9-lyase (cyclic pyranopterin monophosphate-forming), EC 4.1.99.18
   H2O + GTP <-> diphosphate(3-) + cyclic pyranopterin monophosphate hydrate  (intracellular)
   Genes: moaC [ambt_06475] or moaA [ambt_11775]

16. R09395
   cyclic pyranopterin monophosphate hydrate + 2 a sulfur acceptor <-> Molybdopterin  (intracellular)
   Genes: AMBT_RS06300 [ambt_06480] or AMBT_RS06305 [ambt_06485]

17. R04638, EC 3.6.1.-, 3.6.1.n4
   H2O + 7,8-dihydroneopterin 3'-triphosphate(4-) <-> H(+) + diphosphate(3-) + 7,8-dihydroneopterin 3'-phosphate(2-)  (intracellular)

18. R04621, EC 3.6.1.-
   phosphate + 7,8-dihydroneopterin <-> 7,8-dihydroneopterin 3'-phosphate(2-) + H2O  (intracellular)

19. 5,6,7,8-tetrahydrofolate:NADP+ oxidoreductase, EC 1.5.1.3
   2 H(+) + 2 NADPH + folate <-> 2 NADP(+) + (6S)-5,6,7,8-tetrahydrofolate  (intracellular)
   Genes: folA [ambt_15520]

20. 7-aminomethyl-7-carbaguanine:NADP+ oxidoreductase, EC 1.7.1.13
   3 H(+) + 7-cyano-7-deazaguanine + 2 NADPH <-> 7-ammoniomethyl-7-deazaguanine + 2 NADP(+)  (intracellular)
   Genes: queF [ambt_13795] or MetaCyc_GHV1_2782_MONOMER

21. 2-Amino-4-hydroxy-6-(erythro-1,2,3-trihydroxypropyl) dihydropteridine triphosphate hydrolase, EC 3.5.4.16
   H(+) + H2O + 7,8-dihydroneopterin 3'-triphosphate(4-) <-> 2,5-Diamino-6-(5'-triphosphoryl-3',4'-trihydroxy-2'-oxopentyl)- amino-4-oxopyrimidine  (intracellular)
   Genes: folE [ambt_19735]

22. 2,5-Diaminopyrimidine nucleoside triphosphate mutase, EC 3.5.4.16
   H(+) + triaminopyrimidine triphosphate <-> 2,5-Diamino-6-(5'-triphosphoryl-3',4'-trihydroxy-2'-oxopentyl)- amino-4-oxopyrimidine  (intracellular)
   Genes: folE [ambt_19735]

23. GTP 8,9-hydrolase, EC 3.5.4.16
   H(+) + H2O + GTP <-> Formamidopyrimidine nucleoside triphosphate  (intracellular)
   Genes: folE [ambt_19735]

24. formamidopyrimidine nucleoside triphosphate amidohydrolase, EC 3.5.4.16
   H2O + Formamidopyrimidine nucleoside triphosphate <-> 2 H(+) + formate + triaminopyrimidine triphosphate  (intracellular)
   Genes: folE [ambt_19735]

25. 2-Amino-4-hydroxy-6-(erythro-1,2,3-trihydroxypropyl) dihydropteridine triphosphate phosphohydrolase (alkaline optimum), EC 3.1.3.1
   3 H2O + 7,8-dihydroneopterin 3'-triphosphate(4-) <-> 2 H(+) + 3 phosphate + 7,8-dihydroneopterin  (intracellular)
   Genes: AMBT_RS03680 [ambt_03735] or AMBT_RS05135 [ambt_05175] or AMBT_RS05140 [ambt_05180] or AMBT_RS18795 [ambt_19150]

26. 6-carboxy-5,6,7,8-tetrahydropterin ammonia-lyase, EC 4.3.99.3
   H(+) + 6-carboxy-5,6,7,8-tetrahydropterin <-> NH4(+) + 7-carboxy-7-deazaguanine  (intracellular)
   Genes: queE [ambt_12475]

27. 7-carboxy-7-carbaguanine:ammonia ligase (ADP-forming), EC 6.3.4.20
   H(+) + H2O + 7-cyano-7-deazaguanine + ADP + phosphate <-> NH4(+) + ATP + 7-carboxy-7-deazaguanine  (intracellular)
   Genes: queC [ambt_12480]

Genes: folA, MetaCyc_GHV1_3120_MONOMER, pabB, AMBT_RS15980, MetaCyc_GHV1_1585_MONOMER, MetaCyc_GHV1_2336_MONOMER, MetaCyc_GHV1_3262_MONOMER, pabC, MetaCyc_GHV1_1995_MONOMER, folC, MetaCyc_GHV1_1027_MONOMER, folP, MetaCyc_GHV1_1898_MONOMER, folK, MetaCyc_GHV1_3011_MONOMER, MetaCyc_GHV1_3905_MONOMER, folB, MetaCyc_GHV1_3012_MONOMER, folE, AMBT_RS03680, AMBT_RS05135, AMBT_RS05140, AMBT_RS18795, moaC, moaA, AMBT_RS06300, AMBT_RS06305, queE, queC, queF, MetaCyc_GHV1_2782_MONOMER

Subsystem: Folate biosynthesis